A KEGG organism pathway
Organism: Eleftheria terrae (Prokaryotes > Bacteria > Betaproteobacteria > Eleftheria)
Genes are placed on KEGG's reference pathway by orthology. The organism may not use every step.

[Reaction sequence 1]
(1) Oxaloacetate => Phosphoenolpyruvate. GTP + Oxaloacetate <=> GDP + Phosphoenolpyruvate + CO2 (R00431, EC 4.1.1.32). Catalysed by phosphoenolpyruvate carboxykinase (GTP): N7L95_15995. Alternatively: ITP + Oxaloacetate <=> IDP + Phosphoenolpyruvate + CO2 (R00726, EC 4.1.1.32). Catalysed by phosphoenolpyruvate carboxykinase (GTP): N7L95_15995.
(2) Phosphoenolpyruvate <=> 2-Phospho-D-glycerate. 2-Phospho-D-glycerate <=> Phosphoenolpyruvate + H2O (R00658, EC 4.2.1.11). Catalysed by enolase 1/2/3: eno (N7L95_06295).
(3) 2-Phospho-D-glycerate <=> 3-Phospho-D-glycerate (R01518, EC 5.4.2.11). Catalysed by 2,3-bisphosphoglycerate-dependent phosphoglycerate mutase: gpmA (N7L95_19980); 2,3-bisphosphoglycerate-dependent phosphoglycerate mutase: N7L95_11140.
(4) 3-Phospho-D-glycerate <=> 3-Phospho-D-glyceroyl phosphate. ATP + 3-Phospho-D-glycerate <=> ADP + 3-Phospho-D-glyceroyl phosphate (R01512, EC 2.7.2.3). Catalysed by phosphoglycerate kinase: N7L95_19180.
(5) 3-Phospho-D-glyceroyl phosphate <=> D-Glyceraldehyde 3-phosphate. D-Glyceraldehyde 3-phosphate + Orthophosphate + NAD+ <=> 3-Phospho-D-glyceroyl phosphate + NADH + H+ (R01061, EC 1.2.1.12). Catalysed by glyceraldehyde 3-phosphate dehydrogenase (phosphorylating): gap (N7L95_13965).
(6) D-Glyceraldehyde 3-phosphate <=> Glycerone phosphate (R01015, EC 5.3.1.1). Catalysed by triosephosphate isomerase (TIM): tpiA (N7L95_23255).
(7) Glycerone phosphate + D-Glyceraldehyde 3-phosphate <=> D-Fructose 1,6-bisphosphate. D-Fructose 1,6-bisphosphate <=> Glycerone phosphate + D-Glyceraldehyde 3-phosphate (R01068, EC 4.1.2.13). Catalysed by fructose-bisphosphate aldolase, class II: fba (N7L95_19165).
(8) D-Fructose 1,6-bisphosphate => D-Fructose 6-phosphate. D-Fructose 1,6-bisphosphate + H2O <=> D-Fructose 6-phosphate + Orthophosphate (R00762, EC 3.1.3.11). Catalysed by fructose-1,6-bisphosphatase I / sedoheptulose-1,7-bisphosphatase: N7L95_24925; fructose-1,6-bisphosphatase I: N7L95_08090.

[Reaction sequence 2]
(1) Pyruvate + Thiamin diphosphate => 2-(alpha-Hydroxyethyl)thiamine diphosphate. Pyruvate + Thiamin diphosphate <=> 2-(alpha-Hydroxyethyl)thiamine diphosphate + CO2 (R00014, EC 1.2.4.1). Catalysed by pyruvate dehydrogenase E1 component: aceE (N7L95_05690).
(2) 2-(alpha-Hydroxyethyl)thiamine diphosphate + Enzyme N6-(lipoyl)lysine <=> [Dihydrolipoyllysine-residue acetyltransferase] S-acetyldihydrolipoyllysine + Thiamin diphosphate (R03270, EC 1.2.4.1). Catalysed by pyruvate dehydrogenase E1 component: aceE.
(3) [Dihydrolipoyllysine-residue acetyltransferase] S-acetyldihydrolipoyllysine <=> Acetyl-CoA + Enzyme N6-(dihydrolipoyl)lysine. Acetyl-CoA + Enzyme N6-(dihydrolipoyl)lysine <=> CoA + [Dihydrolipoyllysine-residue acetyltransferase] S-acetyldihydrolipoyllysine (R02569, EC 2.3.1.12). Catalysed by pyruvate dehydrogenase E2 component (dihydrolipoyllysine-residue acetyltransferase): aceF (N7L95_05685).
Alternative to steps 1-3: Pyruvate => Acetyl-CoA. Pyruvate + CoA + NAD+ <=> Acetyl-CoA + CO2 + NADH + H+ (R00209, EC 1.2.1.104). Catalysed by pyruvate dehydrogenase E1 component: aceE; dihydrolipoyl dehydrogenase: lpdA (N7L95_04695), lpdA (N7L95_05680); pyruvate dehydrogenase E2 component (dihydrolipoyllysine-residue acetyltransferase): aceF.
(4) Enzyme N6-(dihydrolipoyl)lysine <=> Enzyme N6-(lipoyl)lysine. Enzyme N6-(dihydrolipoyl)lysine + NAD+ <=> Enzyme N6-(lipoyl)lysine + NADH + H+ (R07618, EC 1.8.1.4). Catalysed by dihydrolipoyl dehydrogenase: lpdA.

[Reaction sequence 3 (genes listed for only part of it)]
(1) alpha-D-Glucose => alpha-D-Glucose 6-phosphate. ATP + alpha-D-Glucose <=> ADP + alpha-D-Glucose 6-phosphate (R01786, EC 2.7.1.2). Catalysed by glucokinase: glk (N7L95_00720), N7L95_00760, N7L95_14635.
(2) alpha-D-Glucose 6-phosphate <=> D-Fructose 6-phosphate (R13199, EC 5.3.1.9). Catalysed by glucose-6-phosphate isomerase: pgi (N7L95_19380).
(3) D-Fructose 6-phosphate => D-Fructose 1,6-bisphosphate. Reaction R00756 or R05805. No gene is listed for this step.
(4) D-Fructose 1,6-bisphosphate <=> Glycerone phosphate + D-Glyceraldehyde 3-phosphate. Reaction R01068 (fba), as in step 7 of reaction sequence 1.
(5) Glycerone phosphate <=> D-Glyceraldehyde 3-phosphate. Reaction R01015 (tpiA), as in step 6 of reaction sequence 1.
(6) D-Glyceraldehyde 3-phosphate <=> 3-Phospho-D-glyceroyl phosphate. Reaction R01061 (gap), as in step 5 of reaction sequence 1.
(7) 3-Phospho-D-glyceroyl phosphate <=> 3-Phospho-D-glycerate. Reaction R01512 (N7L95_19180), as in step 4 of reaction sequence 1.
(8) 3-Phospho-D-glycerate <=> 2-Phospho-D-glycerate. Reaction R01518 (gpmA, N7L95_11140), as in step 3 of reaction sequence 1.
(9) 2-Phospho-D-glycerate <=> Phosphoenolpyruvate. Reaction R00658 (eno), as in step 2 of reaction sequence 1.
(10) Phosphoenolpyruvate => Pyruvate. ATP + Pyruvate <=> ADP + Phosphoenolpyruvate (R00200, EC 2.7.1.40). Catalysed by pyruvate kinase: pyk (N7L95_11920), pyk (N7L95_19175).

[Further reactions]
alpha-D-Glucose <=> beta-D-Glucose (R01602, EC 5.1.3.3). Catalysed by aldose 1-epimerase: N7L95_02955, N7L95_17100.
beta-D-Glucose => beta-D-Glucose 6-phosphate. ATP + beta-D-Glucose <=> ADP + beta-D-Glucose 6-phosphate (R01600, EC 2.7.1.2). Catalysed by glucokinase: glk, N7L95_00760, N7L95_14635.
alpha-D-Glucose 6-phosphate <=> beta-D-Glucose 6-phosphate (R02739, EC 5.1.3.15, 5.3.1.9). Catalysed by glucose-6-phosphate 1-epimerase: N7L95_06530; glucose-6-phosphate isomerase: pgi.
alpha-D-Glucose 6-phosphate <=> beta-D-Fructose 6-phosphate (R02740, EC 5.3.1.9). Catalysed by glucose-6-phosphate isomerase: pgi.
Pyruvate <=> Phosphoenolpyruvate. ATP + Pyruvate + H2O <=> AMP + Phosphoenolpyruvate + Orthophosphate (R00199, EC 2.7.9.2). Catalysed by pyruvate, water dikinase: ppsA (N7L95_04440).
Acetate => Acetyl-CoA. ATP + Acetate + CoA <=> AMP + Diphosphate + Acetyl-CoA (R00235, EC 6.2.1.1). Catalysed by acetyl-CoA synthetase: acs (N7L95_23165).
Acetaldehyde <=> Acetate. Acetaldehyde + NADP+ + H2O <=> Acetate + NADPH + H+ (R00711, EC 1.2.1.-). Catalysed by aldehyde dehydrogenase: N7L95_21675.
Ethanol <=> Acetaldehyde. Ethanol + NAD+ <=> Acetaldehyde + NADH + H+ (R00754, EC 1.1.1.1). Catalysed by S-(hydroxymethyl)glutathione dehydrogenase / alcohol dehydrogenase: N7L95_03515.

[Compounds on the reference map, across all species]
Pyruvate; Acetyl-CoA; D-Glucose; Acetate; Oxaloacetate; Thiamin diphosphate; Phosphoenolpyruvate; Acetaldehyde; D-Fructose 6-phosphate; D-Glucose 1-phosphate; Glycerone phosphate; D-Glyceraldehyde 3-phosphate; (S)-Lactate; 3-Phospho-D-glycerate; beta-D-Glucose; 3-Phospho-D-glyceroyl phosphate; alpha-D-Glucose; D-Fructose 1,6-bisphosphate; Ethanol; 2-Phospho-D-glycerate; alpha-D-Glucose 6-phosphate; 2,3-Bisphospho-D-glycerate; beta-D-Glucose 6-phosphate; Salicin; 2-(alpha-Hydroxyethyl)thiamine diphosphate; Arbutin; Arbutin 6-phosphate; Salicin 6-phosphate; Enzyme N6-(lipoyl)lysine; Enzyme N6-(dihydrolipoyl)lysine; [Dihydrolipoyllysine-residue acetyltransferase] S-acetyldihydrolipoyllysine

The pathway described above: Glycolysis / Gluconeogenesis - Eleftheria terrae
KEGG pathway etb00010
Class: Metabolism > Carbohydrate metabolism

Glycolysis is the process of converting glucose into pyruvate and generating small amounts of ATP (energy) and NADH (reducing power). It is a central pathway that produces important precursor metabolites: six-carbon compounds of glucose-6P and fructose-6P and three-carbon compounds of glycerone-P, glyceraldehyde-3P, glycerate-3P, phosphoenolpyruvate, and pyruvate. Acetyl-CoA, another important precursor metabolite, is produced by oxidative decarboxylation of pyruvate. When the enzyme genes of this pathway are examined in completely sequenced genomes, the reaction steps of three-carbon compounds from glycerone-P to pyruvate form a conserved core module, which is found in almost all organisms and which sometimes contains operon structures in bacterial genomes. Gluconeogenesis is a synthesis pathway of glucose from noncarbohydrate precursors. It is essentially a reversal of glycolysis with minor variations of alternative paths.

[Modules complete in this genome]
Glycolysis, core module involving three-carbon compounds (M00002)
Gluconeogenesis, oxaloacetate => fructose-6P (M00003)
Pyruvate oxidation, pyruvate => acetyl-CoA (M00307)

[Related pathways]
Citrate cycle (TCA cycle); Pentose phosphate pathway; Starch and sucrose metabolism; Pyruvate metabolism; Propanoate metabolism; Carbon fixation by Calvin cycle
